Siroheme biosynthesis in Desulfobotulus alkaliphilus

Class: Porphyrin-containing compound metabolism. Proteins placed by automatic annotation (unreviewed entries).

Sub-pathway: sirohydrochlorin from precorrin-2
Step 1 of 1: precorrin-2 dehydrogenase (EC 1.3.1.76). Genes: LZ24_00704 (A0A562S380)
  precorrin-2 + NAD(+) = sirohydrochlorin + NADH + 2 H(+) [RHEA:15613]

Not placed at a step:
Other members. Genes: LZ24_01933 (A0A562RTL1)
